Non-phosphorylated Entner-Doudoroff pathway in Erwiniaceae bacterium PD-1

Genome GCA_013285385.1 (Gammaproteobacteria); 9 of 11 orthologous groups present.

- Gdh, Glucose 1-dehydrogenase (COG1063; EC 1.1.1.47): PMPD1_2873 (QKJ87810.1, 336 aa), PMPD1_3216 (QKJ88141.1, 370 aa), PMPD1_3834 (QKJ88745.1, 343 aa), PMPD1_4141 (QKJ89046.1, 342 aa)
- Gld, Glucose 1-dehydrogenase (COG2303; EC 1.1.5.9): PMPD1_2129 (QKJ87075.1, 556 aa), PMPD1_3577 (QKJ88493.1, 552 aa), PMPD1_3967 (QKJ88876.1, 593 aa)
- Gnl, Gluconolactonase (COG3386; EC 3.1.1.17): PMPD1_3165 (QKJ88093.1, 294 aa)
- GntK, Gluconate kinase (COG3265; EC 2.7.1.12): PMPD1_0287 (QKJ85268.1, 178 aa)
- GntF, Gluconate kinase (COG1070; EC 2.7.1.12): PMPD1_0078 (QKJ85065.1, 484 aa), PMPD1_0576 (QKJ85551.1, 499 aa), PMPD1_0682 (QKJ85654.1, 499 aa), PMPD1_1068 (QKJ86034.1, 447 aa), PMPD1_1076 (QKJ86042.1, 501 aa), PMPD1_1254 (QKJ86219.1, 469 aa), PMPD1_2271 (QKJ87216.1, 487 aa), PMPD1_2972 (QKJ87905.1, 528 aa), PMPD1_3449 (QKJ88366.1, 482 aa), PMPD1_3701 (QKJ88615.1, 495 aa)
- Gad, Gluconate dehydratase (COG4948; EC 4.2.1.39): PMPD1_0016 (QKJ85006.1, 382 aa), PMPD1_1088 (QKJ86054.1, 367 aa), PMPD1_1353 (QKJ86312.1, 370 aa), PMPD1_2301 (QKJ87246.1, 325 aa), PMPD1_2872 (QKJ87809.1, 404 aa), PMPD1_3482 (QKJ88399.1, 373 aa), PMPD1_3768 (QKJ88680.1, 428 aa)
- CutA, Glyceraldehyde dehydrogenase large chain (COG1529; EC 1.2.99.8): PMPD1_1921 (QKJ86871.1, 1189 aa)
- CutC, Glyceraldehyde dehydrogenase small chain (COG2080; EC 1.2.99.8): PMPD1_1920 (QKJ86870.1, 177 aa)
- GarK, Glycerate 2-kinase (COG1929; EC 2.7.1.165): PMPD1_3547 (QKJ88464.1, 383 aa)
Not found in this genome: CutB (COG1319), GckA (COG2379)
